Organism: Manihot esculenta
Source: MapMan bin assignment (MapMan store resource 540)

Genes assigned to this bin (1):
- LOC110601474 (uncharacterized LOC110601474)

MapMan bin: Vesicle trafficking > endocytic trafficking > ESCRT-mediated sorting > ESCRT-III complex > regulatory component FYVE4
Identifier: 22.3.1.3.9
Parent bin: Vesicle trafficking > endocytic trafficking > ESCRT-mediated sorting > ESCRT-III complex
